Organism: Trichoderma citrinoviride. Proteins placed by automatic annotation (unreviewed entries).

Sub-pathway: glycerone phosphate from glycerol (oxidative route)
Step 2 of 2: glycerone kinase (EC 2.7.1.29); triokinase (EC 2.7.1.28). Genes: BBK36DRAFT_1120087 (A0A2T4B8M3), BBK36DRAFT_18633 (A0A2T4BG59), BBK36DRAFT_1111288 (A0A2T4BK04)
  dihydroxyacetone + ATP = dihydroxyacetone phosphate + ADP + H(+) [RHEA:15773]
  D-glyceraldehyde + ATP = D-glyceraldehyde 3-phosphate + ADP + H(+) [RHEA:13941]

Pathway: glycerol fermentation (polyol metabolism) in Trichoderma citrinoviride.
